Glycine biosynthesis in Arenimonas caeni

Class: Amino-acid biosynthesis. Proteins placed by automatic annotation (unreviewed entries).

Sub-pathway: glycine from L-serine
Step 1 of 1: glycine hydroxymethyltransferase (EC 2.1.2.1). Genes: glyA (C6N40_02480, A0A2P6MC04)
  (6R)-5,10-methylene-5,6,7,8-tetrahydrofolate + glycine + H2O = (6S)-5,6,7,8-tetrahydrofolate + L-serine [RHEA:15481]
